Dimethylallyl diphosphate biosynthesis in Mycobacterium celatum

Class: Isoprenoid biosynthesis. Proteins placed by automatic annotation (unreviewed entries).

Sub-pathway: dimethylallyl diphosphate from (2E)-4-hydroxy-3-methylbutenyl diphosphate
Step 1 of 1: 4-hydroxy-3-methylbut-2-enyl diphosphate reductase (EC 1.17.7.4). Genes: ispH (AWB95_17690, A0A1X1RMB8)
  dimethylallyl diphosphate + 2 oxidized [2Fe-2S]-[ferredoxin] + H2O = (2E)-4-hydroxy-3-methylbut-2-enyl diphosphate + 2 reduced [2Fe-2S]-[ferredoxin] + 2 H(+) [RHEA:24825]
  isopentenyl diphosphate + 2 oxidized [2Fe-2S]-[ferredoxin] + H2O = (2E)-4-hydroxy-3-methylbut-2-enyl diphosphate + 2 reduced [2Fe-2S]-[ferredoxin] + 2 H(+) [RHEA:24488]
